Protein ubiquitination in Colletotrichum nymphaeae SA-01

Class: Protein modification. Proteins placed by automatic annotation (unreviewed entries).

Other members. Genes: CNYM01_10213 (A0A135RSF9), CNYM01_13729 (A0A135RX21), CNYM01_03148 (A0A135RXR0), CNYM01_12379 (A0A135S589), CNYM01_09085 (A0A135SMS7), CNYM01_11330 (A0A135SPA8), CNYM01_10752 (A0A135SPG4), CNYM01_11755 (A0A135T149), CNYM01_07482 (A0A135T923), CNYM01_09996 (A0A135TE47), CNYM01_04678 (A0A135TG26), CNYM01_01537 (A0A135TNB0), CNYM01_01933 (A0A135TTL5), CNYM01_03447 (A0A135TW31), CNYM01_04087 (A0A135U2F0), CNYM01_13706 (A0A135UT71), CNYM01_06273 (A0A135UVA7)
